Purine metabolism - Malus domestica (apple)
KEGG pathway mdm00230
Organism: Malus domestica (apple) (Eukaryotes > Plants > Eudicots > Rose family)
The steps and any description are KEGG's general ones. This genome's genes are matched to them by orthology.
Class: Metabolism > Nucleotide metabolism

[De novo purine biosynthesis, PRPP + glutamine => IMP (module M00048, complete in this genome)]
(1) 5-Phospho-alpha-D-ribose 1-diphosphate + L-Glutamine => 5-Phosphoribosylamine. 5-Phosphoribosylamine + Diphosphate + L-Glutamate <=> L-Glutamine + 5-Phospho-alpha-D-ribose 1-diphosphate + H2O (R01072, EC 2.4.2.14). Catalysed by amidophosphoribosyltransferase: 103445155, 114823663.
(2) 5-Phosphoribosylamine => 5'-Phosphoribosylglycinamide. ATP + 5-Phosphoribosylamine + Glycine <=> ADP + Orthophosphate + 5'-Phosphoribosylglycinamide (R04144, EC 6.3.4.13). Catalysed by phosphoribosylamine---glycine ligase: 103402433, 103421402.
(3) 5'-Phosphoribosylglycinamide => 5'-Phosphoribosyl-N-formylglycinamide. 10-Formyltetrahydrofolate + 5'-Phosphoribosylglycinamide <=> Tetrahydrofolate + 5'-Phosphoribosyl-N-formylglycinamide (R04325, EC 2.1.2.2). Catalysed by phosphoribosylglycinamide formyltransferase: 103412552, 103426016.
(4) 5'-Phosphoribosyl-N-formylglycinamide => 2-(Formamido)-N1-(5'-phosphoribosyl)acetamidine. ATP + 5'-Phosphoribosyl-N-formylglycinamide + L-Glutamine + H2O <=> ADP + Orthophosphate + 2-(Formamido)-N1-(5'-phosphoribosyl)acetamidine + L-Glutamate (R04463, EC 6.3.5.3). Catalysed by phosphoribosylformylglycinamidine synthase: 103400609, 103415794.
(5) 2-(Formamido)-N1-(5'-phosphoribosyl)acetamidine => Aminoimidazole ribotide. ATP + 2-(Formamido)-N1-(5'-phosphoribosyl)acetamidine <=> ADP + Orthophosphate + Aminoimidazole ribotide (R04208, EC 6.3.3.1). Catalysed by phosphoribosylformylglycinamidine cyclo-ligase: 103401974, 103410904, 103411947, 103435241, 103441651, 103441654.
(6) Aminoimidazole ribotide => 5-Carboxyamino-1-(5-phospho-D-ribosyl)imidazole. Reaction R07404. No gene is listed for this step.
(7) 5-Carboxyamino-1-(5-phospho-D-ribosyl)imidazole <=> 1-(5-Phospho-D-ribosyl)-5-amino-4-imidazolecarboxylate. Reaction R07405. No gene is listed for this step.
- Alternative to steps 6-7: Aminoimidazole ribotide <=> 1-(5-Phospho-D-ribosyl)-5-amino-4-imidazolecarboxylate. 1-(5-Phospho-D-ribosyl)-5-amino-4-imidazolecarboxylate <=> Aminoimidazole ribotide + CO2 (R04209, EC 4.1.1.21). Catalysed by phosphoribosylaminoimidazole carboxylase: 103434186, 103451046.
(8) 1-(5-Phospho-D-ribosyl)-5-amino-4-imidazolecarboxylate <=> 1-(5'-Phosphoribosyl)-5-amino-4-(N-succinocarboxamide)-imidazole. ATP + 1-(5-Phospho-D-ribosyl)-5-amino-4-imidazolecarboxylate + L-Aspartate <=> ADP + Orthophosphate + 1-(5'-Phosphoribosyl)-5-amino-4-(N-succinocarboxamide)-imidazole (R04591, EC 6.3.2.6). Catalysed by phosphoribosylaminoimidazole-succinocarboxamide synthase: 103401954, 114823106.
(9) 1-(5'-Phosphoribosyl)-5-amino-4-(N-succinocarboxamide)-imidazole <=> 1-(5'-Phosphoribosyl)-5-amino-4-imidazolecarboxamide. 1-(5'-Phosphoribosyl)-5-amino-4-(N-succinocarboxamide)-imidazole <=> Fumarate + 1-(5'-Phosphoribosyl)-5-amino-4-imidazolecarboxamide (R04559, EC 4.3.2.2). Catalysed by adenylosuccinate lyase: 103424928.
(10) 1-(5'-Phosphoribosyl)-5-amino-4-imidazolecarboxamide => 1-(5'-Phosphoribosyl)-5-formamido-4-imidazolecarboxamide. 10-Formyltetrahydrofolate + 1-(5'-Phosphoribosyl)-5-amino-4-imidazolecarboxamide <=> Tetrahydrofolate + 1-(5'-Phosphoribosyl)-5-formamido-4-imidazolecarboxamide (R04560, EC 2.1.2.3). Catalysed by phosphoribosylaminoimidazolecarboxamide formyltransferase / IMP cyclohydrolase: 103449512, 103454139.
(11) 1-(5'-Phosphoribosyl)-5-formamido-4-imidazolecarboxamide <=> IMP. IMP + H2O <=> 1-(5'-Phosphoribosyl)-5-formamido-4-imidazolecarboxamide (R01127, EC 3.5.4.10). Catalysed by phosphoribosylaminoimidazolecarboxamide formyltransferase / IMP cyclohydrolase: 103449512, 103454139.

[Guanine ribonucleotide biosynthesis, IMP => GDP,GTP (module M00050, complete in this genome)]
(1) IMP => Xanthosine 5'-phosphate. IMP + NAD+ + H2O <=> Xanthosine 5'-phosphate + NADH + H+ (R01130, EC 1.1.1.205). Catalysed by IMP dehydrogenase: 103429615, 103435364, 103435530.
(2) Xanthosine 5'-phosphate => GMP. ATP + Xanthosine 5'-phosphate + Ammonia <=> AMP + Diphosphate + GMP (R01230, EC 6.3.5.2). Catalysed by GMP synthase (glutamine-hydrolysing): 103415093, 114825643. Alternatively: ATP + Xanthosine 5'-phosphate + L-Glutamine + H2O <=> AMP + Diphosphate + GMP + L-Glutamate (R01231, EC 6.3.5.2). Catalysed by GMP synthase (glutamine-hydrolysing): 103415093, 114825643.
(3) GMP <=> GDP. ATP + GMP <=> ADP + GDP (R00332, EC 2.7.4.8). Catalysed by guanylate kinase: 103403826, 103423260, 103453053, 114821010.
(4) GDP <=> GTP. ATP + GDP <=> ADP + GTP (R00330, EC 2.7.4.6). Catalysed by nucleoside-diphosphate kinase: 103404467, 103437370, 103439015, 103455035, 114825364.

[Adenine ribonucleotide biosynthesis, IMP => ADP,ATP (module M00049, complete in this genome)]
(1) IMP => N6-(1,2-Dicarboxyethyl)-AMP. GTP + IMP + L-Aspartate <=> GDP + Orthophosphate + N6-(1,2-Dicarboxyethyl)-AMP (R01135, EC 6.3.4.4). Catalysed by adenylosuccinate synthase: 103436466, 103445175, 103452756.
(2) N6-(1,2-Dicarboxyethyl)-AMP => AMP. N6-(1,2-Dicarboxyethyl)-AMP <=> Fumarate + AMP (R01083, EC 4.3.2.2). Catalysed by adenylosuccinate lyase: 103424928.
(3) AMP <=> ADP. ATP + AMP <=> 2 ADP (R00127, EC 2.7.4.3). Catalysed by adenylate kinase: 103404205, 103408751, 103415174, 103416306, 103417717, 103433341, 103437557, 103446931, 103451211, 114819909; adenylate kinase: 103449836.
(4) ADP <=> ATP. ATP + NDP <=> ADP + Nucleoside triphosphate (R00331, EC 2.7.4.6). Catalysed by nucleoside-diphosphate kinase: 103404467, 103437370, 103439015, 103455035, 114825364.

[Deoxyribonucleotide biosynthesis, ADP/GDP/CDP/UDP => dATP/dGTP/dCTP/dUTP (module M00053, complete in this genome)]
(1) ADP => dADP. dADP + Thioredoxin disulfide + H2O <=> Thioredoxin + ADP (R02017, EC 1.17.4.1). Catalysed by ribonucleoside-diphosphate reductase subunit M1: 103401829, 103418293; ribonucleoside-diphosphate reductase subunit M2: 103403833, 103432016, 103442123, 103453059.
(2) dADP <=> dATP. ATP + dADP <=> ADP + dATP (R01137, EC 2.7.4.6). Catalysed by nucleoside-diphosphate kinase: 103404467, 103437370, 103439015, 103455035, 114825364.
(3) New starting compound: GDP => dGDP. dGDP + Thioredoxin disulfide + H2O <=> GDP + Thioredoxin (R02019, EC 1.17.4.1). Catalysed by ribonucleoside-diphosphate reductase subunit M1: 103401829, 103418293; ribonucleoside-diphosphate reductase subunit M2: 103403833, 103432016, 103442123, 103453059.
(4) dGDP <=> dGTP. ATP + dGDP <=> ADP + dGTP (R01857, EC 2.7.4.6). Catalysed by nucleoside-diphosphate kinase: 103404467, 103437370, 103439015, 103455035, 114825364.
(5) New starting compound: CDP => dCDP. dCDP + Thioredoxin disulfide + H2O <=> Thioredoxin + CDP (R02024, EC 1.17.4.1). Catalysed by ribonucleoside-diphosphate reductase subunit M1: 103401829, 103418293; ribonucleoside-diphosphate reductase subunit M2: 103403833, 103432016, 103442123, 103453059.
(6) dCDP => dCTP. ATP + dCDP <=> ADP + dCTP (R02326, EC 2.7.4.6). Catalysed by nucleoside-diphosphate kinase: 103404467, 103437370, 103439015, 103455035, 114825364.
(7) New starting compound: UDP => dUDP. dUDP + Thioredoxin disulfide + H2O <=> Thioredoxin + UDP (R02018, EC 1.17.4.1). Catalysed by ribonucleoside-diphosphate reductase subunit M1: 103401829, 103418293; ribonucleoside-diphosphate reductase subunit M2: 103403833, 103432016, 103442123, 103453059.
(8) dUDP => dUTP. ATP + dUDP <=> ADP + dUTP (R02331, EC 2.7.4.6). Catalysed by nucleoside-diphosphate kinase: 103404467, 103437370, 103439015, 103455035, 114825364.

[Adenine ribonucleotide degradation, AMP => Urate (module M00958, partly present)]
(1) AMP => IMP. AMP + H2O <=> IMP + Ammonia (R00181, EC 3.5.4.6). Catalysed by AMP deaminase: 103414308, 103426006, 103430423.
(2) IMP => Inosine. IMP + H2O <=> Inosine + Orthophosphate (R01126, EC 3.1.3.5). Catalysed by 5'/3'-nucleotidase: 103410284, 103416137, 103453576.
(3) From the substrate of step 1: AMP => Adenosine. AMP + H2O <=> Adenosine + Orthophosphate (R00183, EC 3.1.3.5). Catalysed by 5'/3'-nucleotidase: 103410284, 103416137, 103453576.
(4) Adenosine => Inosine. Reaction R01560. No gene is listed for this step.
(5) Inosine <=> Hypoxanthine. Reaction R01863. No gene is listed for this step.
(6) Hypoxanthine => Xanthine. Hypoxanthine + NAD+ + H2O <=> Xanthine + NADH + H+ (R01768, EC 1.17.1.4). Catalysed by xanthine dehydrogenase/oxidase: 103434098, 103440363, 114823473. Alternatively: Hypoxanthine + Oxygen + H2O <=> Xanthine + Hydrogen peroxide (R01769, EC 1.17.3.2). Catalysed by xanthine dehydrogenase/oxidase: 103434098, 103440363, 114823473.
(7) Xanthine => Urate. Xanthine + NAD+ + H2O <=> Urate + NADH + H+ (R02103, EC 1.17.1.4). Catalysed by xanthine dehydrogenase/oxidase: 103434098, 103440363, 114823473. Alternatively: Xanthine + H2O + Oxygen <=> Urate + Hydrogen peroxide (R02107, EC 1.17.3.2). Catalysed by xanthine dehydrogenase/oxidase: 103434098, 103440363, 114823473.

[Purine degradation, xanthine => urea (module M00546, partly present)]
(1) Xanthine => Urate. Reaction R02103 (103434098, 103440363, 114823473), as in step 7 of module M00958. Alternatively: Reaction R02107 (103434098, 103440363, 114823473), as in step 7 of module M00958.
(2) Urate => 5-Hydroxyisourate. Urate + Oxygen + H2O <=> 5-Hydroxyisourate + Hydrogen peroxide (R02106, EC 1.7.3.3). Catalysed by urate oxidase: 103418481, 103438828.
(3) 5-Hydroxyisourate => 5-Hydroxy-2-oxo-4-ureido-2,5-dihydro-1H-imidazole-5-carboxylate. 5-Hydroxyisourate + H2O <=> 5-Hydroxy-2-oxo-4-ureido-2,5-dihydro-1H-imidazole-5-carboxylate (R06601, EC 3.5.2.17). Catalysed by 5-hydroxyisourate hydrolase / 2-oxo-4-hydroxy-4-carboxy-5-ureidoimidazoline decarboxylase: 103412679.
(4) 5-Hydroxy-2-oxo-4-ureido-2,5-dihydro-1H-imidazole-5-carboxylate => (S)-Allantoin. 5-Hydroxy-2-oxo-4-ureido-2,5-dihydro-1H-imidazole-5-carboxylate <=> (S)-Allantoin + CO2 (R06604, EC 4.1.1.97). Catalysed by 5-hydroxyisourate hydrolase / 2-oxo-4-hydroxy-4-carboxy-5-ureidoimidazoline decarboxylase: 103412679.
(5) (S)-Allantoin <=> Allantoate. (S)-Allantoin + H2O <=> Allantoate (R02425, EC 3.5.2.5). Catalysed by allantoinase: 103434779, 103446543.
(6) Allantoate <=> Urea. Reaction R02422. No gene is listed for this step.

[Further reactions]
- GMP => Guanosine. GMP + H2O <=> Guanosine + Orthophosphate (R01227, EC 3.1.3.5). Catalysed by 5'/3'-nucleotidase: 103410284, 103416137, 103453576.
- D-Ribose 5-phosphate => 5-Phospho-alpha-D-ribose 1-diphosphate. ATP + D-Ribose 5-phosphate <=> AMP + 5-Phospho-alpha-D-ribose 1-diphosphate (R01049, EC 2.7.6.1). Catalysed by ribose-phosphate pyrophosphokinase: 103407273, 103428170, 103438936.
- 1-(5'-Phosphoribosyl)-5-amino-4-imidazolecarboxamide <=> 5-Amino-4-imidazolecarboxyamide. 1-(5'-Phosphoribosyl)-5-amino-4-imidazolecarboxamide + Diphosphate <=> 5-Amino-4-imidazolecarboxyamide + 5-Phospho-alpha-D-ribose 1-diphosphate (R04378, EC 2.4.2.7). Catalysed by adenine phosphoribosyltransferase: 103409565, 103421117, 103441051, 103441475, 103444025, 103455905, 103456217.
- Hypoxanthine => IMP. IMP + Diphosphate <=> Hypoxanthine + 5-Phospho-alpha-D-ribose 1-diphosphate (R01132, EC 2.4.2.8). Catalysed by hypoxanthine phosphoribosyltransferase: 103400362, 103444719.
- dAMP <=> dADP. ATP + dAMP <=> ADP + dADP (R01547, EC 2.7.4.3). Catalysed by adenylate kinase: 103404205, 103408751, 103415174, 103416306, 103417717, 103433341, 103437557, 103446931, 103451211, 114819909; adenylate kinase: 103449836.
- dAMP <=> Deoxyadenosine. dAMP + H2O <=> Deoxyadenosine + Orthophosphate (R02088, EC 3.1.3.5, 3.1.3.89). Catalysed by 5'/3'-nucleotidase: 103410284, 103416137, 103453576; 5'-deoxynucleotidase: 103416471, 103425506.
- Adenine => 8-Hydroxyadenine. Adenine + NAD+ + H2O <=> 8-Hydroxyadenine + NADH + H+ (R12987, EC 1.17.1.4). Catalysed by xanthine dehydrogenase/oxidase: 103434098, 103440363, 114823473.
- 8-Hydroxyadenine => 2,8-Dihydroxyadenine. 8-Hydroxyadenine + NAD+ + H2O <=> 2,8-Dihydroxyadenine + NADH + H+ (R12988, EC 1.17.1.4). Catalysed by xanthine dehydrogenase/oxidase: 103434098, 103440363, 114823473.
- 8-Hydroxyadenine => 2,8-Dihydroxyadenine. 8-Hydroxyadenine + H2O + Oxygen <=> 2,8-Dihydroxyadenine + Hydrogen peroxide (R12990, EC 1.17.3.2). Catalysed by xanthine dehydrogenase/oxidase: 103434098, 103440363, 114823473.
- Adenine => 8-Hydroxyadenine. Adenine + H2O + Oxygen <=> 8-Hydroxyadenine + Hydrogen peroxide (R12989, EC 1.17.3.2). Catalysed by xanthine dehydrogenase/oxidase: 103434098, 103440363, 114823473.
- AMP <=> Adenine. AMP + Diphosphate <=> Adenine + 5-Phospho-alpha-D-ribose 1-diphosphate (R00190, EC 2.4.2.7). Catalysed by adenine phosphoribosyltransferase: 103409565, 103421117, 103441051, 103441475, 103444025, 103455905, 103456217.
- Adenosine <=> AMP. ATP + Adenosine <=> ADP + AMP (R00185, EC 2.7.1.20). Catalysed by adenosine kinase: 103429705, 103430312, 103440651.
- Xanthine => Xanthosine 5'-phosphate. Xanthosine 5'-phosphate + Diphosphate <=> Xanthine + 5-Phospho-alpha-D-ribose 1-diphosphate (R02142, EC 2.4.2.8). Catalysed by hypoxanthine phosphoribosyltransferase: 103400362, 103444719.
- Xanthosine 5'-phosphate => Xanthosine. Xanthosine 5'-phosphate + H2O <=> Xanthosine + Orthophosphate (R02719, EC 3.1.3.5). Catalysed by 5'/3'-nucleotidase: 103410284, 103416137, 103453576.
- Allantoate => (S)-Ureidoglycine. Allantoate + H2O <=> (S)-Ureidoglycine + Ammonia + CO2 (R02423, EC 3.5.3.9). Catalysed by allantoate deiminase: 103446000.
- (S)-Ureidoglycine => (S)-Ureidoglycolate. (S)-Ureidoglycine + H2O <=> (S)-Ureidoglycolate + Ammonia (R05554, EC 3.5.3.26). Catalysed by (S)-ureidoglycine aminohydrolase: 103420203, 103431465.
- (S)-Ureidoglycolate <=> Ammonia + CO2 + Glyoxylate. (S)-Ureidoglycolate + H2O <=> Glyoxylate + 2 Ammonia + CO2 (R00469, EC 3.5.1.116). Catalysed by ureidoglycolate amidohydrolase: 103414713.
- Urea => HCO3- + Ammonia. Urea + 2 H2O <=> HCO3- + 2 Ammonia (R13420, EC 3.5.1.5). Catalysed by urease: 103452120.
- ADP => AMP. ADP + H2O <=> AMP + Orthophosphate (R00122, EC 3.6.1.5). Catalysed by apyrase: 103431911, 103448163, 103451818; apyrase: 103417106, 103428652.
- P1,P4-Bis(5'-adenosyl)tetraphosphate => ATP. P1,P4-Bis(5'-adenosyl)tetraphosphate + H2O <=> ATP + AMP (R00184, EC 3.6.1.17). Catalysed by bis(5'-nucleosidyl)-tetraphosphatase: 103402591, 114820663.
- ATP => ADP. ATP + H2O <=> ADP + Orthophosphate (R00086, EC 3.6.1.15, 3.6.1.5). Catalysed by apyrase: 103431911, 103448163, 103451818; nucleoside-triphosphatase: 103425028; apyrase: 103417106, 103428652.
- ATP => AMP. ATP + H2O <=> AMP + Diphosphate (R00087, EC 3.6.1.9). Catalysed by ectonucleotide pyrophosphatase/phosphodiesterase family member 1/3: 103415864, 103450290.
- Guanine => GMP. GMP + Diphosphate <=> Guanine + 5-Phospho-alpha-D-ribose 1-diphosphate (R01229, EC 2.4.2.8). Catalysed by hypoxanthine phosphoribosyltransferase: 103400362, 103444719.
- GDP => GMP. GDP + H2O <=> GMP + Orthophosphate (R00328, EC 3.6.1.5). Catalysed by apyrase: 103431911, 103448163, 103451818; apyrase: 103417106, 103428652.
- dGTP => dGMP. dGTP + H2O <=> dGMP + Diphosphate (R01855, EC 3.6.1.-). Catalysed by XTP/dITP diphosphohydrolase: 103453657.
- dGMP <=> Deoxyguanosine. dGMP + H2O <=> Deoxyguanosine + Orthophosphate (R01968, EC 3.1.3.5, 3.1.3.89). Catalysed by 5'/3'-nucleotidase: 103410284, 103416137, 103453576; 5'-deoxynucleotidase: 103416471, 103425506.
- dGMP <=> dGDP. ATP + dGMP <=> ADP + dGDP (R02090, EC 2.7.4.8). Catalysed by guanylate kinase: 103403826, 103423260, 103453053, 114821010.
- N6-Succino-2-amino-2'-deoxyadenylate => dZMP. N6-Succino-2-amino-2'-deoxyadenylate <=> dZMP + Fumarate (R12851, EC 4.3.2.2). Catalysed by adenylosuccinate lyase: 103424928.
- dZMP => dZDP. dZMP + ATP <=> dZDP + ADP (R12852, EC 2.7.4.8). Catalysed by guanylate kinase: 103403826, 103423260, 103453053, 114821010.
- dZDP => dZTP. dZDP + ATP <=> dZTP + ADP (R12853, EC 2.7.4.6). Catalysed by nucleoside-diphosphate kinase: 103404467, 103437370, 103439015, 103455035, 114825364.
- GTP => GDP. GTP + H2O <=> GDP + Orthophosphate (R00335, EC 3.6.1.5). Catalysed by apyrase: 103431911, 103448163, 103451818; apyrase: 103417106, 103428652.
- GTP => GMP. GTP + H2O <=> GMP + Diphosphate (R00426, EC 3.6.1.9). Catalysed by ectonucleotide pyrophosphatase/phosphodiesterase family member 1/3: 103415864, 103450290.
- GTP => Guanosine 3'-diphosphate 5'-triphosphate. ATP + GTP <=> AMP + Guanosine 3'-diphosphate 5'-triphosphate (R00429, EC 2.7.6.5). Catalysed by GTP pyrophosphokinase: 103424155, 103426071, 103432613, 103449161, 103452613.
- Guanosine 3'-diphosphate 5'-triphosphate <=> Guanosine 3',5'-bis(diphosphate). Guanosine 3'-diphosphate 5'-triphosphate + H2O <=> Guanosine 3',5'-bis(diphosphate) + Orthophosphate (R03409, EC 3.6.1.11). Catalysed by exopolyphosphatase: 103412331, 103423490.
- GTP => 3',5'-Cyclic GMP. GTP <=> 3',5'-Cyclic GMP + Diphosphate (R00434, EC 4.6.1.2). Catalysed by phytosulfokine receptor 1: 103403435, 103430679; leucine-rich repeat receptor-like protein kinase PEPR: 103405209, 103443232.
- GTP => P1,P4-Bis(5'-guanosyl) tetraphosphate. P1,P4-Bis(5'-guanosyl) tetraphosphate + H2O <=> GTP + GMP (R01232, EC 3.6.1.17). Catalysed by bis(5'-nucleosidyl)-tetraphosphatase: 103402591, 114820663.
- P1,P3-Bis(5'-adenosyl) triphosphate => ADP. P1,P3-Bis(5'-adenosyl) triphosphate + H2O <=> ADP + AMP (R00187, EC 3.6.1.29). Catalysed by bis(5'-adenosyl)-triphosphatase: 103422756, 114823872.
- ITP => IDP. ITP + H2O <=> IDP + Orthophosphate (R00719, EC 3.6.1.5). Catalysed by apyrase: 103431911, 103448163, 103451818; apyrase: 103417106, 103428652.
- IDP <=> ITP. ATP + IDP <=> ADP + ITP (R00722, EC 2.7.4.6). Catalysed by nucleoside-diphosphate kinase: 103404467, 103437370, 103439015, 103455035, 114825364.
- ITP => IMP. ITP + H2O <=> IMP + Diphosphate (R00720, EC 3.6.1.66). Catalysed by XTP/dITP diphosphohydrolase: 103453657.
- IDP => IMP. IDP + H2O <=> IMP + Orthophosphate (R00961, EC 3.6.1.5). Catalysed by apyrase: 103431911, 103448163, 103451818; apyrase: 103417106, 103428652.
- ADP-ribose => D-Ribose 5-phosphate. ADP-ribose + H2O <=> AMP + D-Ribose 5-phosphate (R01054, EC 3.6.1.13, 3.6.1.53). Catalysed by manganese-dependent ADP-ribose/CDP-alcohol diphosphatase: 103455068; ADP-ribose/FAD diphosphatase: 103411488, 114821097; ADP-ribose/NAD+ diphosphatase: 103405050, 103408745, 103422534, 103443005, 103443062, 108175258, 114819603.
- ADP-ribose => alpha-D-Ribose 1-phosphate. ADP-ribose + H2O <=> alpha-D-Ribose 1-phosphate + AMP (R01885, EC 3.6.1.21). Catalysed by ADP-sugar diphosphatase: 114824351.
- alpha-D-Ribose 1-phosphate <=> D-Ribose 5-phosphate (R01057, EC 5.4.2.2). Catalysed by phosphoglucomutase: 103430692, 103439690, 103439907, 114820575.
- P1,P4-Bis(5'-xanthosyl) tetraphosphate => XTP. P1,P4-Bis(5'-xanthosyl) tetraphosphate + H2O <=> XTP + Xanthosine 5'-phosphate (R02805, EC 3.6.1.17). Catalysed by bis(5'-nucleosidyl)-tetraphosphatase: 103402591, 114820663.
- XTP => Xanthosine 5'-phosphate. XTP + H2O <=> Xanthosine 5'-phosphate + Diphosphate (R02720, EC 3.6.1.66). Catalysed by XTP/dITP diphosphohydrolase: 103453657.
- dIDP <=> dITP. ATP + dIDP <=> ADP + dITP (R03530, EC 2.7.4.6). Catalysed by nucleoside-diphosphate kinase: 103404467, 103437370, 103439015, 103455035, 114825364.
- dITP => 2'-Deoxyinosine 5'-phosphate. dITP + H2O <=> 2'-Deoxyinosine 5'-phosphate + Diphosphate (R03531, EC 3.6.1.66). Catalysed by XTP/dITP diphosphohydrolase: 103453657.
- 3'-AMP => Adenosine. 3'-AMP + H2O <=> Adenosine + Orthophosphate (R01562, EC 3.1.3.6). Catalysed by 5'/3'-nucleotidase: 103410284, 103416137, 103453576.
- Guanosine 3'-phosphate => Guanosine. Guanosine 3'-phosphate + H2O <=> Guanosine + Orthophosphate (R02148, EC 3.1.3.6). Catalysed by 5'/3'-nucleotidase: 103410284, 103416137, 103453576.
- Sulfate => Adenylyl sulfate. ATP + Sulfate <=> Diphosphate + Adenylyl sulfate (R00529, EC 2.7.7.4). Catalysed by 3'-phosphoadenosine 5'-phosphosulfate synthase: 103403953, 103410737, 103440334, 103450392.
- Adenylyl sulfate => 3'-Phosphoadenylyl sulfate. ATP + Adenylyl sulfate <=> ADP + 3'-Phosphoadenylyl sulfate (R00509, EC 2.7.1.25). Catalysed by adenylylsulfate kinase: 103401506, 103404032, 103419026, 103436118, 103449306, 103453878; 3'-phosphoadenosine 5'-phosphosulfate synthase: 103403953, 103410737, 103440334, 103450392.

[Compounds on the reference map, across all species]
ATP; ADP; CO2; Ammonia; AMP; GDP; Glycine; DNA; GTP; RNA; Glyoxylate; 3'-Phosphoadenylyl sulfate; Adenosine 3',5'-bisphosphate; Sulfate; L-Glutamine; ITP; Urea; IDP; D-Ribose 5-phosphate; 5-Phospho-alpha-D-ribose 1-diphosphate; IMP; dATP; GMP; Adenine; Carbamoyl phosphate; dADP; Oxalate; Adenosine; Adenylyl sulfate; Guanine; Hypoxanthine; dGTP; HCO3-; Inosine; ADP-ribose; Deoxyguanosine; dAMP; dGDP; dGMP; Urate; Xanthine; Guanosine; Allantoate; Deoxyadenosine; 3',5'-Cyclic AMP; (S)-Ureidoglycolate; alpha-D-Ribose 1-phosphate; Xanthosine 5'-phosphate; XTP; Oxalureate; 3',5'-Cyclic GMP; Guanosine 3',5'-bis(diphosphate); P1,P4-Bis(5'-adenosyl)tetraphosphate; P1,P4-Bis(5'-guanosyl) tetraphosphate; dIDP; dITP; 3'-AMP; Oxamate; Xanthosine; (S)-Ureidoglycine; (R)(-)-Allantoin; (S)-Allantoin; 2',3'-Cyclic AMP; N-Formiminoglycine; 5-Phosphoribosylamine; Aminoimidazole ribotide; Adenosine tetraphosphate; Inosine 5'-tetraphosphate; N6-(1,2-Dicarboxyethyl)-AMP; 5'-Phosphoribosylglycinamide; 5-Amino-4-imidazolecarboxyamide; 5'-Phosphoribosyl-N-formylglycinamide; P1,P4-Bis(5'-xanthosyl) tetraphosphate; Guanosine 3'-diphosphate 5'-triphosphate; 2-(Formamido)-N1-(5'-phosphoribosyl)acetamidine; 1-(5'-Phosphoribosyl)-5-amino-4-imidazolecarboxamide; 1-(5'-Phosphoribosyl)-5-formamido-4-imidazolecarboxamide; 1-(5-Phospho-D-ribosyl)-5-amino-4-imidazolecarboxylate; 1-(5'-Phosphoribosyl)-5-amino-4-(N-succinocarboxamide)-imidazole; 5-Aminoimidazole; Deoxyinosine; Urate-3-ribonucleoside; 5-Ureido-4-imidazole carboxylate; 5-Amino-4-imidazole carboxylate; Acetyl adenylate; Guanosine 3'-phosphate; 2',3'-Cyclic GMP; Imidazolone; 2'-Deoxyinosine 5'-phosphate; P1,P3-Bis(5'-adenosyl) triphosphate; 5'-Benzoylphosphoadenosine; 5'-Butyrylphosphoinosine; 5-Hydroxyisourate; 5-Hydroxy-2-oxo-4-ureido-2,5-dihydro-1H-imidazole-5-carboxylate; 5-Carboxyamino-1-(5-phospho-D-ribosyl)imidazole; N6-Succino-2-amino-2'-deoxyadenylate; dZMP; dZDP; dZTP; 8-Hydroxyadenine; 2,8-Dihydroxyadenine

[Modules complete in this genome]
- De novo purine biosynthesis, PRPP + glutamine => IMP (M00048)
- Adenine ribonucleotide biosynthesis, IMP => ADP,ATP (M00049)
- Guanine ribonucleotide biosynthesis, IMP => GDP,GTP (M00050)
- Deoxyribonucleotide biosynthesis, ADP/GDP/CDP/UDP => dATP/dGTP/dCTP/dUTP (M00053)
- PRPP biosynthesis, ribose-5P => PRPP (M00005)

[Related pathways]
- Pentose phosphate pathway; Arginine biosynthesis; Alanine, aspartate and glutamate metabolism; Glycine, serine and threonine metabolism; Histidine metabolism; Glyoxylate and dicarboxylate metabolism; Thiamine metabolism; Riboflavin metabolism; Folate biosynthesis
